Organism: Trichoderma asperellum CBS 433.97. Proteins placed by automatic annotation (unreviewed entries).

Member: tetrahydrofolate synthase (EC 6.3.2.17). Genes: M441DRAFT_140003 (A0A2T3Z6P5), M441DRAFT_68956 (A0A2T3Z6S3)
  (6S)-5,6,7,8-tetrahydrofolyl-(gamma-L-Glu)(n) + L-glutamate + ATP = (6S)-5,6,7,8-tetrahydrofolyl-(gamma-L-Glu)(n+1) + ADP + phosphate + H(+) [RHEA:10580]
Other members. Genes: M441DRAFT_58521 (A0A2T3Z8E7)

Pathway: tetrahydrofolylpolyglutamate biosynthesis (cofactor biosynthesis) in Trichoderma asperellum CBS 433.97.
